Teichoic acid biosynthesis - Shewanella psychromarinicola
KEGG pathway spsr00552
Organism: Shewanella psychromarinicola (Prokaryotes > Bacteria > other Gammaproteobacteria > Shewanella)
Projected from a reference pathway through KEGG orthologs, so not all of it need apply to this organism.
Class: Metabolism > Glycan biosynthesis and metabolism

Reactions
* di-trans,poly-cis-Undecaprenyl diphosphate => di-trans,poly-cis-Undecaprenyl phosphate. di-trans,poly-cis-Undecaprenyl diphosphate + H2O <=> di-trans,poly-cis-Undecaprenyl phosphate + Orthophosphate (R05627, EC 3.6.1.27). Catalysed by undecaprenyl-diphosphatase: EGC80_10000; undecaprenyl-diphosphatase: EGC80_01960.
* UDP-N-acetyl-alpha-D-glucosamine => UDP-2-acetamido-4-dehydro-2,6-dideoxyglucose. UDP-N-acetyl-alpha-D-glucosamine <=> UDP-2-acetamido-4-dehydro-2,6-dideoxyglucose + H2O (R10266, EC 4.2.1.135). Catalysed by UDP-N-acetylglucosamine 4,6-dehydratase: EGC80_10815.
